Polyketide sugar unit biosynthesis - Diaphorobacter nitroreducens
KEGG pathway dpy00523
Organism: Diaphorobacter nitroreducens (Prokaryotes > Bacteria > Betaproteobacteria > Diaphorobacter)
Derived from the reference map by orthology, which does not show that the pathway is active here.
Class: Metabolism > Metabolism of terpenoids and polyketides

dTDP-L-Rha biosynthesis, Glc-1P => dTDP-L-Rha (module M00793, complete in this genome)
1. D-Glucose 1-phosphate => dTDP-glucose. dTTP + D-Glucose 1-phosphate <=> Diphosphate + dTDP-glucose (R02328, EC 2.7.7.24). Catalysed by glucose-1-phosphate thymidylyltransferase: BA022_12145.
2. dTDP-glucose => dTDP-4-oxo-6-deoxy-D-glucose. dTDP-glucose <=> dTDP-4-oxo-6-deoxy-D-glucose + H2O (R06513, EC 4.2.1.46). Catalysed by dTDP-glucose 4,6-dehydratase: BA022_12155.
3. dTDP-4-oxo-6-deoxy-D-glucose <=> dTDP-4-dehydro-beta-L-rhamnose (R06514, EC 5.1.3.13). Catalysed by dTDP-4-dehydrorhamnose 3,5-epimerase: BA022_12140.
4. dTDP-4-dehydro-beta-L-rhamnose => dTDP-L-rhamnose. dTDP-L-rhamnose + NADP+ <=> dTDP-4-dehydro-beta-L-rhamnose + NADPH + H+ (R02777, EC 1.1.1.133). Catalysed by dTDP-4-dehydrorhamnose reductase: BA022_12150.

Compounds on the reference map, across all species
D-Glucose 1-phosphate; dTDP-4-dehydro-beta-L-rhamnose; dTDP-glucose; dTDP-6-deoxy-beta-L-talose; dTDP-L-rhamnose; dTDP-4-amino-4,6-dideoxy-D-glucose; dTDP-D-glucuronate; dTDP-3,4-dioxo-2,6-dideoxy-D-glucose; dTDP-D-fucose; dTDP-4-dimethylamino-4,6-dideoxy-5-C-methyl-D-allose; dTDP-4-oxo-5-C-methyl-L-rhamnose; dTDP-4-amino-4,6-dideoxy-5-C-methyl-D-allose; dTDP-4-oxo-6-deoxy-D-glucose; dTDP-3-oxo-6-deoxy-D-glucose; dTDP-3-oxo-4,6-dideoxy-D-glucose; dTDP-3-amino-3,4,6-trideoxy-D-glucose; dTDP-D-desosamine; dTDP-6-deoxy-D-allose; dTDP-3-methyl-4-oxo-2,6-dideoxy-L-allose; dTDP-L-mycarose; Maltol; dTDP-L-megosamine; dTDP-L-olivose; dTDP-L-oleandrose; dTDP-4-oxo-2,6-dideoxy-D-glucose; dTDP-3-amino-3,6-dideoxy-D-glucose; dTDP-4-oxo-6-deoxy-D-allose; dTDP-4-oxo-2,6-dideoxy-L-mannose; dTDP-4-oxo-2,6-dideoxy-D-allose; dTDP-D-mycaminose; dTDP-3-amino-2,3,6-trideoxy-4-keto-D-glucose; dTDP-5-dimethyl-L-lyxose; dTDP-3-oxo-2,6-dideoxy-D-glucose; dTDP-2,6-dideoxy-D-kanosamine; dTDP-D-angolosamine; dTDP-4-oxo-2,3,6-trideoxy-D-glucose; dTDP-4-amino-2,3,4,6-tetradeoxy-D-glucose; dTDP-D-forosamine; dTDP-3-methyl-4-oxo-2,6-dideoxy-D-glucose; dTDP-3-amino-3,6-dideoxy-alpha-D-galactopyranose; dTDP-3-dimethylamino-3,6-dideoxy-alpha-D-galactopyranose; dTDP-3-dehydro-6-deoxy-alpha-D-galactopyranose; dTDP-3-acetamido-3,6-dideoxy-alpha-D-galactopyranose; dTDP-alpha-D-fucofuranose; dTDP-3-O-methyl-4-oxo-2,6-dideoxy-L-mannose; dTDP-3-N,N-dimethylamino-2,3,6-trideoxy-4-keto-D-glucose; dTDP-3-N,N-dimethylamino-4-oxo-2,3,6-trideoxy-L-allose; dTDP-4-hydroxyamino-4,6-dideoxy-alpha-D-glucose; dTDP-4-deoxy-4-thio-alpha-D-digitoxose; dTDP-3-O-methyl-beta-L-rhamnose; dTDP-4-oxo-alpha-D-xylose; dTDP-4-oxo-2-deoxy-alpha-D-pentos-2-ene; dTDP-4-oxo-2-deoxy-beta-L-xylose; dTDP-4-amino-2,4-dideoxy-beta-L-xylose; dTDP-4-methylamino-2,4-dideoxy-beta-L-xylose; dTDP-4-ethylamino-3-O-methyl-2,4-dideoxy-L-threo-pentopyranose; dTDP-3-methyl-4-oxo-alpha-D-ribopyranose; dTDP-madurosamine

Modules complete in this genome
* dTDP-L-Rha biosynthesis, Glc-1P => dTDP-L-Rha (M00793)

Related pathways
* Novobiocin biosynthesis; Amino sugar and nucleotide sugar metabolism; Streptomycin biosynthesis
